7-cyano-7-deazaguanine biosynthesis in Marinococcus halophilus

Class: Purine metabolism. Proteins placed by automatic annotation (unreviewed entries).

Member: 6-carboxytetrahydropterin synthase (EC 4.1.2.50). Genes: queD (MHA01_09320, A0A510Y6C8)
  7,8-dihydroneopterin 3'-triphosphate + H2O = 6-carboxy-5,6,7,8-tetrahydropterin + triphosphate + acetaldehyde + 2 H(+) [RHEA:27966]
Member: 7-carboxy-7-deazaguanine synthase (EC 4.3.99.3). Genes: queE (MHA01_09310, A0A510Y3V4)
  6-carboxy-5,6,7,8-tetrahydropterin + H(+) = 7-carboxy-7-carbaguanine + NH4(+) [RHEA:27974]
Member: 7-cyano-7-deazaguanine synthase (EC 6.3.4.20). Genes: queC (MHA01_09330, A0A510Y3X5)
  7-carboxy-7-carbaguanine + NH4(+) + 2 ATP = 7-cyano-7-carbaguanine + 2 AMP + 2 diphosphate + 2 H(+) [RHEA:27982]
